Organism: Nocardiopsis mwathae. Proteins placed by automatic annotation (unreviewed entries).

Sub-pathway: AMP from ADP
Step 1 of 1: adenylate kinase (EC 2.7.4.3). Genes: adk (HNR23_000002, A0A7W9YD62)
  AMP + ATP = 2 ADP [RHEA:12973]

Sub-pathway: AMP from adenine
Step 1 of 1: adenine phosphoribosyltransferase (EC 2.4.2.7). Genes: apt (HNR23_001107, A0A7X0D494)
  AMP + diphosphate = 5-phospho-alpha-D-ribose 1-diphosphate + adenine [RHEA:16609]

Pathway: AMP biosynthesis via salvage pathway (purine metabolism) in Nocardiopsis mwathae.
